A KEGG organism pathway
Organism: Mycobacterium tuberculosis H37Rv (Prokaryotes > Bacteria > Actinomycetota > Mycobacterium)
Derived from the reference map by orthology, which does not show that the pathway is active here.

Genes:
* RVBD_0838: lipoprotein LpqR [K08641; EC 3.4.13.22]
* RVBD_2981c: d-alanine ligase DdlA [K01921; EC 6.3.2.4]
* RVBD_3423c: alanine racemase Alr [K01775; EC 5.1.1.1]
* RVBD_2157c: UDP-N-acetylmuramoylalanyl-D-glutamyl-2,6-diaminopimelate-D-alanyl-D-alanyl ligase MurF [K01929; EC 6.3.2.10]
* RVBD_2156c: phospho-N-acetylmuramoyl-pentappeptidetransferase MurX [K01000; EC 2.7.8.13]
* RVBD_2153c: undecaprenyldiphospho-muramoylpentapeptide beta-N-acetylglucosaminyltransferase [K02563; EC 2.4.1.227]

Name of this pathway: Vancomycin resistance - Mycobacterium tuberculosis H37Rv
KEGG pathway mtv01502
Class: Human Diseases > Drug resistance: antimicrobial

Vancomycin (VCM) is a glycopeptide antibiotic agent that inhibits the synthesis of peptidolgycan in the production of bacterial cell walls. It is active in most Gram-positive bacteria and acts by binding to the D-Ala-D-Ala C-terminus of pentapeptide, thus blocking the addition of subunits to the peptidoglycan backbone. The resistance to VCM was first described among enterococci in the late 1980s in Europe. Subsequently, vancomycin-resistant enteococci (VRE) have been observed in many countries. The genes encoding resistance are carried on plasmids that can tranfer themselves from cell to cell and on tranponsons that can jump from plamids to the chromosome. Up to now, at least six resistance operon types are characterized, namely VanA, VanB, VanC, VanD, VanE and VanG. The VanA and VanB operons are detected on plasmids or in the chromosome, whereas the rest are found in the chromosome. In addition, Streptomyces, which is non-pathogenic, non-glycopeptide-producing actinomycete, also shows high-level resistance to VCM. In Streptomyces, novel genes (vanK and vanJ) are characterized with no counterparts found in the resistance clusters of pathogenic bacteria. The expression of vancomycin resistance pathway is induced by the VanS-VanR two component system, and D-Ala-D-Lac or D-Ala-D-Ser dipsipeptides are formed in place of D-Ala-D-Ala dipeptide. Thus, VCM cannot bind to pentadepsipeptide[D-Lac] or pentadepsipeptide[D-Ser]. The D-Ala-D-Lac variation shows high levels of resistance to VCM, especially in VanA type, wheras the D-Ala-D-Ser variation shows low levels of resistance. The modified pepidoglycan can interact with cross-linking enzymes (PBPs), thus cell wall is successfully formed.
